DTDP-L-rhamnose biosynthesis in Moraxella pluranimalium

Class: Carbohydrate biosynthesis. Proteins placed by automatic annotation (unreviewed entries).

Member: dTDP-4-dehydrorhamnose reductase (EC 1.1.1.133). Genes: B0680_10430 (A0A1T0CDZ3)
  dTDP-beta-L-rhamnose + NADP(+) = dTDP-4-dehydro-beta-L-rhamnose + NADPH + H(+) [RHEA:21796]
